One subsystem of EMBL GEMs Magnetospirillum marisnigri SP 1, a genome-scale metabolic model of Magnetospirillum marisnigri SP 1: 4 reactions and 4 genes.
The model file names no subsystems; reactions are grouped by the subsystem or pathway that their identifiers have in BiGG, VMH, KEGG or MetaCyc, so a group may be only a fragment of its pathway.

- AMP + Inorganic triphosphate ⇌ ADP + Diphosphate in the cytosol. Adenylate kinase (Inorganic triphosphate) (EC 2.7.4.3), encoded by WP_068489820.1.
- CMP + H+ + H2O → Ammonium + UMP in the cytosol. CMP deaminase (EC 3.5.4.12), encoded by WP_068489218.1.
- ATP + Ammonium + UTP → ADP + CTP + 2 H+ + Phosphate in the cytosol. CTP synthase  NH3 (EC 6.3.4.2), encoded by WP_068490693.1.
- H+ + H2O + 5-Methylcytosine ⇌ Ammonium + Thymine in the cytosol. 5-Methylcytosine aminohydrolase (EC 3.5.4.1), encoded by WP_082914804.1.

Subsystem: Nucleotide Metabolism